Organism: Fluviicola taffensis DSM 16823, genome GCF_000194605.1 (Bacteroidota); 7 of 12 orthologous groups of one pathway present.

- MenF, Isochorismate synthase (COG1169; EC 5.4.4.2): FLUTA_RS20410 (WP_013685061.1, 323 aa)
- MenD, 2-succinyl-5-enolpyruvyl-6-hydroxy-3-cyclohexene-1-carboxylate synthase (COG1165; EC 2.2.1.9): FLUTA_RS01385 (WP_013685059.1, 566 aa)
- MenH, 2-succinyl-6-hydroxy-2,4-cyclohexadiene-1-carboxylate synthase (COG0596; EC 4.2.99.20): FLUTA_RS05365 (WP_013685845.1, 249 aa), FLUTA_RS05490 (WP_013685867.1, 253 aa), FLUTA_RS08160 (WP_013686390.1, 230 aa), FLUTA_RS11310 (WP_148235432.1, 343 aa), FLUTA_RS13055 (WP_013687356.1, 230 aa), FLUTA_RS16165 (WP_013687974.1, 272 aa), FLUTA_RS18185 (WP_013688376.1, 261 aa), FLUTA_RS18815 (WP_013688494.1, 320 aa), FLUTA_RS19735 (WP_013688676.1, 302 aa)
- MenE/FadK, O-succinylbenzoic acid-CoA ligase (COG0318; EC 6.2.1.26): FLUTA_RS16895 (WP_013688118.1, 335 aa)
- MenB, 1,4-dihydroxy-2-naphthoyl-CoA synthase (COG0447; EC 4.1.3.36): FLUTA_RS15805 (WP_013687904.1, 273 aa)
- FadM, 1,4-dihydroxy-2-naphthoyl-CoA hydrolase (COG0824; EC 3.1.2.28): FLUTA_RS07205 (WP_013686201.1, 142 aa), FLUTA_RS14235 (WP_013687589.1, 135 aa), FLUTA_RS17675 (WP_013688275.1, 140 aa), FLUTA_RS20360 (WP_013688801.1, 138 aa)
- MenA, 1,4-dihydroxy-2-naphthoate polyprenyltransferase (COG1575; EC 2.5.1.74): FLUTA_RS00985 (WP_013684982.1, 304 aa)
Not found in this genome: MenC (COG1441), MqnA (COG1427), Add (COG1816), MtnN (COG0775), MqnD (COG2107)

Pathway or system: Menaquinone biosynthesis.
